A KEGG organism pathway
Organism: Mycobacterium senriense (Prokaryotes > Bacteria > Actinomycetota > Mycobacterium)
The steps and any description are KEGG's general ones. This genome's genes are matched to them by orthology.
Only part of this genome's gene assignments is listed here.

[Reaction sequence 1 (genes listed for only part of it)]
1) D-Galactose <=> alpha-D-Galactose (R10619, EC 5.1.3.3). Catalysed by aldose 1-epimerase: MTY59_10250.
2) alpha-D-Galactose => alpha-D-Galactose 1-phosphate. ATP + alpha-D-Galactose <=> ADP + alpha-D-Galactose 1-phosphate (R01092, EC 2.7.1.6). Catalysed by galactokinase: galK (MTY59_07810).
3) alpha-D-Galactose 1-phosphate + UDP-glucose <=> UDP-alpha-D-galactose + D-Glucose 1-phosphate. UDP-glucose + alpha-D-Galactose 1-phosphate <=> D-Glucose 1-phosphate + UDP-alpha-D-galactose (R00955, EC 2.7.7.12). Catalysed by UDPglucose--hexose-1-phosphate uridylyltransferase: galT (MTY59_07820).
4) UDP-alpha-D-galactose <=> UDP-glucose. Reaction R00291.

[Further reactions]
  D-Tagatose 6-phosphate <=> D-Tagatose 1,6-bisphosphate. D-Tagatose 6-phosphate + ATP <=> D-Tagatose 1,6-bisphosphate + ADP (R03236, EC 2.7.1.11). Catalysed by ATP-dependent phosphofructokinase / diphosphate-dependent phosphofructokinase: pfkA (MTY59_54500).
  alpha-D-Glucose <=> alpha-D-Glucose 6-phosphate. ATP + alpha-D-Glucose <=> ADP + alpha-D-Glucose 6-phosphate (R01786, EC 2.7.1.2). Catalysed by glucokinase: MTY59_07400.
  Sucrose => D-Glucose + D-Fructose. Sucrose + H2O <=> D-Fructose + D-Glucose (R00801, EC 3.2.1.20). Catalysed by alpha-glucosidase: aglA (MTY59_34510).
  D-Glucose 1-phosphate <=> UDP-glucose. UTP + D-Glucose 1-phosphate <=> Diphosphate + UDP-glucose (R00289, EC 2.7.7.9). Catalysed by UTP--glucose-1-phosphate uridylyltransferase: galU (MTY59_29050).
  D-Glucose 1-phosphate <=> alpha-D-Glucose 6-phosphate (R00959, EC 5.4.2.2). Catalysed by phosphoglucomutase: pgmA (MTY59_01490).

The pathway described above: Galactose metabolism - Mycobacterium senriense
KEGG pathway mser00052
Class: Metabolism > Carbohydrate metabolism

[Modules complete in this genome]
  Galactose degradation, Leloir pathway, galactose => alpha-D-glucose-1P (M00632)
  UDP-Gal biosynthesis, Gal => UDP-Gal (M00554)
